Pentose phosphate pathway in Limnobaculum parvum

Class: Carbohydrate degradation. Proteins placed by automatic annotation (unreviewed entries).

Sub-pathway: D-ribose 5-phosphate from D-ribulose 5-phosphate (non-oxidative stage)
Step 1 of 1: ribose-5-phosphate isomerase (EC 5.3.1.6). Genes: rpiA (HYN51_12850, A0A2Y9U163)
  aldehydo-D-ribose 5-phosphate = D-ribulose 5-phosphate [RHEA:14657]

Sub-pathway: D-glyceraldehyde 3-phosphate and beta-D-fructose 6-phosphate from D-ribose 5-phosphate and D-xylulose 5-phosphate (non-oxidative stage)
Step 2 of 3: transaldolase (EC 2.2.1.2). Genes: tal (HYN51_05945, A0A2Y9TXJ9)
  D-sedoheptulose 7-phosphate + D-glyceraldehyde 3-phosphate = D-erythrose 4-phosphate + beta-D-fructose 6-phosphate [RHEA:17053]

Sub-pathway: D-ribulose 5-phosphate from D-glucose 6-phosphate (oxidative stage)
Step 1 of 3: glucose-6-phosphate dehydrogenase (NADP(+)) (EC 1.1.1.49); glucose-6-phosphate dehydrogenase [NAD(P)(+)] (EC 1.1.1.363). Genes: zwf (HYN51_02115, A0A2Y9TV09)
  D-glucose 6-phosphate + NADP(+) = 6-phospho-D-glucono-1,5-lactone + NADPH + H(+) [RHEA:15841]
Step 2 of 3: 6-phosphogluconolactonase (EC 3.1.1.31). Genes: pgl (HYN51_02110, A0A2Y9TV59)
  6-phospho-D-glucono-1,5-lactone + H2O = 6-phospho-D-gluconate + H(+) [RHEA:12556]
Step 3 of 3: phosphogluconate dehydrogenase (NADP(+)-dependent, decarboxylating) (EC 1.1.1.44). Genes: HYN51_15795 (A0A2Y9U197)
  6-phospho-D-gluconate + NADP(+) = D-ribulose 5-phosphate + CO2 + NADPH [RHEA:10116]
